A KEGG organism pathway
Organism: Pedobacter steynii (Prokaryotes > Bacteria > Bacteroidota > Pedobacter)
The steps and any description are KEGG's general ones. This genome's genes are matched to them by orthology.

## Reactions
L-Asparagine => L-Aspartate. L-Asparagine + H2O <=> L-Aspartate + Ammonia (R00485, EC 3.5.1.1). Catalysed by L-asparaginase: BFS30_12350; L-asparaginase / beta-aspartyl-peptidase: BFS30_13305, BFS30_10760.
3-Cyano-L-alanine => gamma-Glutamyl-beta-cyanoalanine. 3-Cyano-L-alanine + L-Glutamate <=> gamma-Glutamyl-beta-cyanoalanine + H2O (R03970, EC 2.3.2.2). Catalysed by gamma-glutamyltranspeptidase / glutathione hydrolase: BFS30_24090, BFS30_07555.
3-Aminopropiononitrile => gamma-Glutamyl-beta-aminopropiononitrile. 3-Aminopropiononitrile + L-Glutamate <=> gamma-Glutamyl-beta-aminopropiononitrile + H2O (R03971, EC 2.3.2.2). Catalysed by gamma-glutamyltranspeptidase / glutathione hydrolase: BFS30_24090, BFS30_07555.
Dhurrin => (S)-4-Hydroxymandelonitrile. Dhurrin + H2O <=> (S)-4-Hydroxymandelonitrile + beta-D-Glucose (R10035, EC 3.2.1.21). Catalysed by beta-glucosidase: BFS30_08520, BFS30_13165, BFS30_09280, BFS30_14575, BFS30_08080; beta-glucosidase: BFS30_12870.
Glycine <=> L-Serine. 5,10-Methylenetetrahydrofolate + Glycine + H2O <=> Tetrahydrofolate + L-Serine (R00945, EC 2.1.2.1). Catalysed by glycine hydroxymethyltransferase: glyA (BFS30_07000).
Prunasin => Mandelonitrile. Prunasin + H2O <=> Mandelonitrile + D-Glucose (R02558, EC 3.2.1.21). Catalysed by beta-glucosidase: BFS30_08520, BFS30_13165, BFS30_09280, BFS30_14575, BFS30_08080; beta-glucosidase: BFS30_12870.
Amygdalin => Prunasin. Prunasin + D-Glucose <=> Amygdalin + H2O (R02985, EC 3.2.1.21). Catalysed by beta-glucosidase: BFS30_08520, BFS30_13165, BFS30_09280, BFS30_14575, BFS30_08080; beta-glucosidase: BFS30_12870.
Lotaustralin => (2R)-2-Hydroxy-2-methylbutanenitrile. Lotaustralin + H2O <=> (2R)-2-Hydroxy-2-methylbutanenitrile + beta-D-Glucose (R10039, EC 3.2.1.21). Catalysed by beta-glucosidase: BFS30_08520, BFS30_13165, BFS30_09280, BFS30_14575, BFS30_08080; beta-glucosidase: BFS30_12870.
Linamarin => Acetone cyanohydrin. Linamarin + H2O <=> Acetone cyanohydrin + beta-D-Glucose (R10040, EC 3.2.1.21). Catalysed by beta-glucosidase: BFS30_08520, BFS30_13165, BFS30_09280, BFS30_14575, BFS30_08080; beta-glucosidase: BFS30_12870.

The pathway described above: Cyanoamino acid metabolism - Pedobacter steynii
KEGG pathway psty00460
Class: Metabolism > Metabolism of other amino acids
